Acetyl-CoA biosynthesis in Vagococcus zengguangii

Class: Metabolic intermediate biosynthesis. Proteins placed by automatic annotation (unreviewed entries).

Sub-pathway: acetyl-CoA from acetate
Step 1 of 2: acetate kinase (EC 2.7.2.1). Genes: ackA (FA707_09645, A0A4D7D0C0)
  acetate + ATP = acetyl phosphate + ADP [RHEA:11352]
